Gut microbiome atlas model msp_0766: Glycerophospholipid metabolism
Organism: unclassified Oscillibacter (metagenomic species pangenome msp_0766)
4 reactions.
The model file names no subsystems; reactions are grouped by the subsystem or pathway that their identifiers have in BiGG, VMH, KEGG or MetaCyc, so a group may be only a fragment of its pathway.

1. sn-Glycerol-3-phosphate:NAD+ 2-oxidoreductase, EC 1.1.1.8, 1.1.1.94, 1.1.1.261
   NADH + H+ + Glycerone-phosphate → NAD + Glycerol-3-phosphate  (cytosol)

2. CDPdiacylglycerol:sn-glycerol-3-phosphate 3-phosphatidyltransferase, EC 2.7.8.5
   Glycerol-3-phosphate + CDP-diacylglycerol → CMP + Phosphatidylglycerophosphate  (cytosol)

3. Phosphatidylglycerophosphate phosphohydrolase, EC 3.1.3.27
   H2O + Phosphatidylglycerophosphate → Phosphate + H+ + Phosphatidylglycerol  (cytosol)

4. cardiolipin synthase, EC 2.7.8.-
   2 Phosphatidylglycerol ⇌ Glycerol + Cardiolipin  (cytosol)